Organism: Streptococcus thermophilus CBC-S77
Source: Streptococcus_thermophilus_CBC_S77_PGDB PathoLogic 1.0 (computationally predicted pathway/genome database)

Reactions in order:
1. D-glucopyranose 6-phosphate <=> α-D-glucopyranose 1-phosphate (EC 5.4.2.2)
   enzyme: Phosphoglucomutase, encoded by pgcA (NDNNOAAD_00104)
2. dTTP + α-D-glucopyranose 1-phosphate + H+ => dTDP-α-D-glucose + diphosphate (EC 2.7.7.24)
   enzyme: Glucose-1-phosphate thymidylyltransferase, encoded by rmlA (NDNNOAAD_00758)
3. dTDP-α-D-glucose => H2O + dTDP-4-dehydro-6-deoxy-α-D-glucopyranose (EC 4.2.1.46)
   enzyme: dTDP-glucose 4,6-dehydratase, encoded by rmlB (NDNNOAAD_00760)
4. dTDP-4-dehydro-6-deoxy-α-D-glucopyranose => dTDP-4-dehydro-β-L-rhamnose (EC 5.1.3.13)
   enzyme: putative dTDP-4-dehydrorhamnose 3,5-epimerase, encoded by rfbC (NDNNOAAD_00759)
5. dTDP-4-dehydro-β-L-rhamnose + NADPH + H+ => dTDP-β-L-rhamnose + NADP+ (EC 1.1.1.133)
   enzyme: dTDP-4-dehydrorhamnose reductase, encoded by rmlD_2 (NDNNOAAD_01722), rmlD_1 (NDNNOAAD_00399)

Genes (6): pgcA, rmlA, rmlB, rfbC, rmlD_2, rmlD_1

The pathway described above is: dTDP-β-L-rhamnose biosynthesis

Identifier: DTDPRHAMSYN-PWY
Pathway class: dTDP-sugar Biosynthesis
Evidence: computational
